N-glycan degradation in Ophiocordyceps polyrhachis-furcata BCC 54312

Class: Glycan metabolism. Proteins placed by automatic annotation (unreviewed entries).

Other members. Genes: L249_0239 (A0A367LDD6)
